# Protein biosynthesis > ribosome biogenesis > rRNA biosynthesis > rRNA processing factor (IRP1)

Organism: Marchantia polymorpha
Source: MapMan bin assignment (PLAZA 5.0)

Genes assigned to this bin (1):
- Mapoly0007s0146

Identifier: 17.1.1.4
Parent bin: Protein biosynthesis > ribosome biogenesis > rRNA biosynthesis
